Organism: Streptomyces paradoxus. Proteins placed by automatic annotation (unreviewed entries).

Member: molybdopterin molybdotransferase (EC 2.10.1.1). Genes: HNR57_003106 (A0A7W9TBY8), HNR57_003959 (A0A7W9WI79)
  adenylyl-molybdopterin + molybdate = Mo-molybdopterin + AMP + H(+) [RHEA:35047]
Member: cyclic pyranopterin monophosphate synthase (EC 4.6.1.17). Genes: moaC (HNR57_003960, A0A7W9WIA7)
  (8S)-3',8-cyclo-7,8-dihydroguanosine 5'-triphosphate = cyclic pyranopterin phosphate + diphosphate [RHEA:49580]
Other members. Genes: HNR57_003961 (A0A7W9WJ02)

Pathway: molybdopterin biosynthesis (cofactor biosynthesis) in Streptomyces paradoxus.
